Non-homologous end-joining - Paenibacillus sabinae
KEGG pathway psab03450
Organism: Paenibacillus sabinae (Prokaryotes > Bacteria > Bacilli > Paenibacillus)
The steps and any description are KEGG's general ones. This genome's genes are matched to them by orthology.
Class: Genetic Information Processing > Replication and repair

Nonhomologous end joining (NHEJ) eliminates DNA double-strand breaks (DSBs) by direct ligation. NHEJ involves binding of the KU heterodimer to double-stranded DNA ends, recruitment of DNA-PKcs (MRX complex in yeast), processing of ends, and recruitment of the DNA ligase IV (LIG4)-XRCC4 complex, which brings about ligation. A recent study shows that bacteria accomplish NHEJ using just two proteins (Ku and DNA ligase), whereas eukaryotes require many factors. NHEJ repairs DSBs at all stages of the cell cycle, bringing about the ligation of two DNA DSBs without the need for sequence homology, and so is error-prone.

## Genes
* PSAB_04975: Ku protein [K10979]
* PSAB_04970: ATP dependent DNA ligase [K01971; EC 6.5.1.1]
* PSAB_04965: DNA polymerase LigD, polymerase domain-containing protein [K01971; EC 6.5.1.1]
